MapMan bin: Chromatin organisation > DNA methylation > RNA-directed DNA methylation (RdDM) pathway > downstream SUVH-DNAJ methylation reader complex > methylated DNA binding component SUVH1/3
Species: Cardamine hirsuta
Database: MapMan bin assignment (PLAZA 5.0)
Identifier: 12.5.1.16.1
Parent bin: Chromatin organisation > DNA methylation > RNA-directed DNA methylation (RdDM) pathway > downstream SUVH-DNAJ methylation reader complex

Genes assigned to this bin (2):
- CARHR066070
- CARHR208320
